Aliivibrio_finisterrensis_MAG_02_testmultiplegenomes (TheMEMOLab/SalmonMicrobialGenomeAtlas_SMGA): Glycerophospholipid metabolism (part 1 of 2)
Organism: Aliivibrio finisterrensis
152 reactions and 30 genes.

- 1,2-Diacyl-sn-glycerol (didodecanoyl, n-C12:0) + ATP -> ADP + proton + 1,2-didodecanoyl-sn-glycerol 3-phosphate in the cytosol. diacylglycerol kinase (n-C12:0), encoded by Aliivibrio_finisterrensis_MAG_02__testmultiplegenomes.RAST.CDS.1560.
- CTP + proton + 1,2-didodecanoyl-sn-glycerol 3-phosphate -> CDP-1,2-didodecanoylglycerol + Diphosphate in the cytosol. CDP-diacylglycerol synthetase (n-C12:0) (EC 2.7.7.41), encoded by Aliivibrio_finisterrensis_MAG_02__testmultiplegenomes.RAST.CDS.3313.
- CDP-1,2-didodecanoylglycerol + Glycerol 3-phosphate -> CMP + proton + Phosphatidylglycerophosphate (didodecanoyl, n-C12:0) in the cytosol. Phosphatidylglycerol synthase (n-C12:0) (EC 2.7.8.5), encoded by Aliivibrio_finisterrensis_MAG_02__testmultiplegenomes.RAST.CDS.4962.
- Water + Phosphatidylglycerophosphate (didodecanoyl, n-C12:0) -> Phosphatidylglycerol (didodecanoyl, n-C12:0) + hydrogenphosphate in the cytosol. phosphatidylglycerol phosphate phosphatase (n-C14:0) (EC 3.1.3.27), encoded by Aliivibrio_finisterrensis_MAG_02__testmultiplegenomes.RAST.CDS.3490 or Aliivibrio_finisterrensis_MAG_02__testmultiplegenomes.RAST.CDS.3526.
- CDP-1,2-didodecanoylglycerol + L-serine -> CMP + proton + phosphatidylserine (didodecanoyl, n-C12:0) in the cytosol. Phosphatidylserine syntase (n-C12:0) (EC 2.7.8.8), encoded by Aliivibrio_finisterrensis_MAG_02__testmultiplegenomes.RAST.CDS.3149.
- proton + phosphatidylserine (didodecanoyl, n-C12:0) -> Carbon dioxide + phosphatidylethanolamine (didodecanoyl, n-C12:0) in the cytosol. Phosphatidylserine decarboxylase (n-C12:0) (EC 4.1.1.65), encoded by Aliivibrio_finisterrensis_MAG_02__testmultiplegenomes.RAST.CDS.1026 or Aliivibrio_finisterrensis_MAG_02__testmultiplegenomes.RAST.CDS.1924.
- 1,2-Diacyl-sn-glycerol (ditetradecanoyl, n-C14:0) + ATP -> ADP + proton + 1,2-ditetradecanoyl-sn-glycerol 3-phosphate in the cytosol. diacylglycerol kinase (n-C14:0), encoded by Aliivibrio_finisterrensis_MAG_02__testmultiplegenomes.RAST.CDS.1560.
- CTP + proton + 1,2-ditetradecanoyl-sn-glycerol 3-phosphate -> CDP-1,2-ditetradecanoylglycerol + Diphosphate in the cytosol. CDP-diacylglycerol synthetase (n-C14:0) (EC 2.7.7.41), encoded by Aliivibrio_finisterrensis_MAG_02__testmultiplegenomes.RAST.CDS.3313.
- CDP-1,2-ditetradecanoylglycerol + Glycerol 3-phosphate -> CMP + proton + Phosphatidylglycerophosphate (ditetradecanoyl, n-C14:0) in the cytosol. Phosphatidylglycerol synthase (n-C14:0), encoded by Aliivibrio_finisterrensis_MAG_02__testmultiplegenomes.RAST.CDS.4962.
- Water + Phosphatidylglycerophosphate (ditetradecanoyl, n-C14:0) -> Phosphatidylglycerol (ditetradecanoyl, n-C14:0) + hydrogenphosphate in the cytosol. phosphatidylglycerol phosphate phosphatase (n-C14:0), encoded by Aliivibrio_finisterrensis_MAG_02__testmultiplegenomes.RAST.CDS.3490 or Aliivibrio_finisterrensis_MAG_02__testmultiplegenomes.RAST.CDS.3526.
- CDP-1,2-ditetradecanoylglycerol + L-serine -> CMP + proton + phosphatidylserine (ditetradecanoyl, n-C14:0) in the cytosol. Phosphatidylserine syntase (n-C14:0), encoded by Aliivibrio_finisterrensis_MAG_02__testmultiplegenomes.RAST.CDS.3149.
- proton + phosphatidylserine (ditetradecanoyl, n-C14:0) -> Carbon dioxide + phosphatidylethanolamine (ditetradecanoyl, n-C14:0) in the cytosol. Phosphatidylserine decarboxylase (n-C14:0), encoded by Aliivibrio_finisterrensis_MAG_02__testmultiplegenomes.RAST.CDS.1026 or Aliivibrio_finisterrensis_MAG_02__testmultiplegenomes.RAST.CDS.1924.
- 1,2-Diacyl-sn-glycerol (ditetradec-7-enoyl, n-C14:1) + ATP -> ADP + proton + 1,2-ditetradec-7-enoyl-sn-glycerol 3-phosphate in the cytosol. diacylglycerol kinase (n-C14:1), encoded by Aliivibrio_finisterrensis_MAG_02__testmultiplegenomes.RAST.CDS.1560.
- CTP + proton + 1,2-ditetradec-7-enoyl-sn-glycerol 3-phosphate -> CDP-1,2-ditetradec-7-enoylglycerol + Diphosphate in the cytosol. CDP-diacylglycerol synthetase (n-C14:1) (EC 2.7.7.41), encoded by Aliivibrio_finisterrensis_MAG_02__testmultiplegenomes.RAST.CDS.3313.
- CDP-1,2-ditetradec-7-enoylglycerol + Glycerol 3-phosphate -> CMP + proton + Phosphatidylglycerophosphate (ditetradec-7-enoyl, n-C14:1) in the cytosol. Phosphatidylglycerol synthase (n-C14:1), encoded by Aliivibrio_finisterrensis_MAG_02__testmultiplegenomes.RAST.CDS.4962.
- Water + Phosphatidylglycerophosphate (ditetradec-7-enoyl, n-C14:1) -> Phosphatidylglycerol (ditetradec-7-enoyl, n-C14:1) + hydrogenphosphate in the cytosol. phosphatidylglycerol phosphate phosphatase (n-C14:1), encoded by Aliivibrio_finisterrensis_MAG_02__testmultiplegenomes.RAST.CDS.3490 or Aliivibrio_finisterrensis_MAG_02__testmultiplegenomes.RAST.CDS.3526.
- CDP-1,2-ditetradec-7-enoylglycerol + L-serine -> CMP + proton + phosphatidylserine (ditetradec-7-enoyl, n-C14:1) in the cytosol. Phosphatidylserine syntase (n-C14:1), encoded by Aliivibrio_finisterrensis_MAG_02__testmultiplegenomes.RAST.CDS.3149.
- proton + phosphatidylserine (ditetradec-7-enoyl, n-C14:1) -> Carbon dioxide + phosphatidylethanolamine (ditetradec-7-enoyl, n-C14:1) in the cytosol. Phosphatidylserine decarboxylase (n-C14:1), encoded by Aliivibrio_finisterrensis_MAG_02__testmultiplegenomes.RAST.CDS.1026 or Aliivibrio_finisterrensis_MAG_02__testmultiplegenomes.RAST.CDS.1924.
- 1,2-Diacyl-sn-glycerol (dihexadecanoyl, n-C16:0) + ATP -> ADP + proton + 1,2-dihexadecanoyl-sn-glycerol 3-phosphate in the cytosol. diacylglycerol kinase (n-C16:0) (EC 2.7.1.107), encoded by Aliivibrio_finisterrensis_MAG_02__testmultiplegenomes.RAST.CDS.1560.
- CTP + proton + 1,2-dihexadecanoyl-sn-glycerol 3-phosphate -> CDP-1,2-dihexadecanoylglycerol + Diphosphate in the cytosol. CDP-diacylglycerol synthetase (n-C16:0) (EC 2.7.7.41), encoded by Aliivibrio_finisterrensis_MAG_02__testmultiplegenomes.RAST.CDS.3313.
- CDP-1,2-dihexadecanoylglycerol + Glycerol 3-phosphate -> CMP + proton + Phosphatidylglycerophosphate (dihexadecanoyl, n-C16:0) in the cytosol. Phosphatidylglycerol synthase (n-C16:0) (EC 2.7.8.5), encoded by Aliivibrio_finisterrensis_MAG_02__testmultiplegenomes.RAST.CDS.4962.
- Water + Phosphatidylglycerophosphate (dihexadecanoyl, n-C16:0) -> Phosphatidylglycerol (dihexadecanoyl, n-C16:0) + hydrogenphosphate in the cytosol. phosphatidylglycerol phosphate phosphatase (n-C16:0) (EC 3.1.3.27), encoded by Aliivibrio_finisterrensis_MAG_02__testmultiplegenomes.RAST.CDS.3490 or Aliivibrio_finisterrensis_MAG_02__testmultiplegenomes.RAST.CDS.3526.
- CDP-1,2-dihexadecanoylglycerol + L-serine -> CMP + proton + phosphatidylserine (dihexadecanoyl, n-C16:0) in the cytosol. Phosphatidylserine syntase (n-C16:0) (EC 2.7.8.8), encoded by Aliivibrio_finisterrensis_MAG_02__testmultiplegenomes.RAST.CDS.3149.
- proton + phosphatidylserine (dihexadecanoyl, n-C16:0) -> Carbon dioxide + phosphatidylethanolamine (dihexadecanoyl, n-C16:0) in the cytosol. Phosphatidylserine decarboxylase (n-C16:0) (EC 4.1.1.65), encoded by Aliivibrio_finisterrensis_MAG_02__testmultiplegenomes.RAST.CDS.1924 or Aliivibrio_finisterrensis_MAG_02__testmultiplegenomes.RAST.CDS.1026.
- 1,2-Diacyl-sn-glycerol (dihexadec-9-enoyl, n-C16:1) + ATP -> ADP + proton + 1,2-dihexadec-9-enoyl-sn-glycerol 3-phosphate in the cytosol. diacylglycerol kinase (n-C16:1), encoded by Aliivibrio_finisterrensis_MAG_02__testmultiplegenomes.RAST.CDS.1560.
- CTP + proton + 1,2-dihexadec-9-enoyl-sn-glycerol 3-phosphate -> CDP-1,2-dihexadec-9-enoylglycerol + Diphosphate in the cytosol. CDP-diacylglycerol synthetase (n-C16:1) (EC 2.7.7.41), encoded by Aliivibrio_finisterrensis_MAG_02__testmultiplegenomes.RAST.CDS.3313.
- CDP-1,2-dihexadec-9-enoylglycerol + Glycerol 3-phosphate -> CMP + proton + Phosphatidylglycerophosphate (dihexadec-9-enoyl, n-C16:1) in the cytosol. Phosphatidylglycerol synthase (n-C16:1) (EC 2.7.8.5), encoded by Aliivibrio_finisterrensis_MAG_02__testmultiplegenomes.RAST.CDS.4962.
- Water + Phosphatidylglycerophosphate (dihexadec-9-enoyl, n-C16:1) -> Phosphatidylglycerol (dihexadec-9-enoyl, n-C16:1) + hydrogenphosphate in the cytosol. phosphatidylglycerol phosphate phosphatase (n-C16:1) (EC 3.1.3.27), encoded by Aliivibrio_finisterrensis_MAG_02__testmultiplegenomes.RAST.CDS.3490 or Aliivibrio_finisterrensis_MAG_02__testmultiplegenomes.RAST.CDS.3526.
- CDP-1,2-dihexadec-9-enoylglycerol + L-serine -> CMP + proton + phosphatidylserine (dihexadec-9-enoyl, n-C16:1) in the cytosol. Phosphatidylserine syntase (n-C16:1) (EC 2.7.8.8), encoded by Aliivibrio_finisterrensis_MAG_02__testmultiplegenomes.RAST.CDS.3149.
- proton + phosphatidylserine (dihexadec-9-enoyl, n-C16:1) -> Carbon dioxide + phosphatidylethanolamine (dihexadec-9enoyl, n-C16:1) in the cytosol. Phosphatidylserine decarboxylase (n-C16:1) (EC 4.1.1.65), encoded by Aliivibrio_finisterrensis_MAG_02__testmultiplegenomes.RAST.CDS.1924 or Aliivibrio_finisterrensis_MAG_02__testmultiplegenomes.RAST.CDS.1026.
- 1,2-Diacyl-sn-glycerol (dioctadecanoyl, n-C18:0) + ATP -> ADP + proton + 1,2-dioctadecanoyl-sn-glycerol 3-phosphate in the cytosol. diacylglycerol kinase (n-C18:0), encoded by Aliivibrio_finisterrensis_MAG_02__testmultiplegenomes.RAST.CDS.1560.
- CTP + proton + 1,2-dioctadecanoyl-sn-glycerol 3-phosphate -> CDP-1,2-dioctadecanoylglycerol + Diphosphate in the cytosol. CDP-diacylglycerol synthetase (n-C18:0) (EC 2.7.7.41), encoded by Aliivibrio_finisterrensis_MAG_02__testmultiplegenomes.RAST.CDS.3313.
- CDP-1,2-dioctadecanoylglycerol + Glycerol 3-phosphate -> CMP + proton + Phosphatidylglycerophosphate (dioctadecanoyl, n-C18:0) in the cytosol. Phosphatidylglycerol synthase (n-C18:0) (EC 2.7.8.5), encoded by Aliivibrio_finisterrensis_MAG_02__testmultiplegenomes.RAST.CDS.4962.
- Water + Phosphatidylglycerophosphate (dioctadecanoyl, n-C18:0) -> Phosphatidylglycerol (dioctadecanoyl, n-C18:0) + hydrogenphosphate in the cytosol. phosphatidylglycerol phosphate phosphatase (n-C18:0) (EC 3.1.3.27), encoded by Aliivibrio_finisterrensis_MAG_02__testmultiplegenomes.RAST.CDS.3490 or Aliivibrio_finisterrensis_MAG_02__testmultiplegenomes.RAST.CDS.3526.
- 2 Phosphatidylglycerol (dioctadecanoyl, n-C18:0) <-> cardiolipin (tetraoctadecanoyl, n-C18:0) + Glycerol in the cytosol. stearoyl-cardiolipin synthase, no gene assigned.
- ATP + Glycerol -> ADP + Glycerol 3-phosphate + proton in the cytosol. Glycerol Kinase (EC 2.7.1.30), encoded by Aliivibrio_finisterrensis_MAG_02__testmultiplegenomes.RAST.CDS.3939 or Aliivibrio_finisterrensis_MAG_02__testmultiplegenomes.RAST.CDS.1624.
- Dodecanoyl-ACP (n-C12:0ACP) + Glycerol 3-phosphate -> 1-acyl-sn-glycerol 3-phosphate(2-) + acyl carrier protein in the cytosol. glycerol-3-phosphate acyltransferase (C12:0) (EC 2.3.1.15), encoded by Aliivibrio_finisterrensis_MAG_02__testmultiplegenomes.RAST.CDS.4471 or (Aliivibrio_finisterrensis_MAG_02__testmultiplegenomes.RAST.CDS.773 or Aliivibrio_finisterrensis_MAG_02__testmultiplegenomes.RAST.CDS.3359 or Aliivibrio_finisterrensis_MAG_02__testmultiplegenomes.RAST.CDS.3360 or Aliivibrio_finisterrensis_MAG_02__testmultiplegenomes.RAST.CDS.3454).
- 1-acyl-sn-glycerol 3-phosphate(2-) + Water -> laurate + Glycerol 3-phosphate + proton in the cytosol. Lysophospholipase L1 (2-acylglycerophosphotidate, n-C12:0), encoded by Aliivibrio_finisterrensis_MAG_02__testmultiplegenomes.RAST.CDS.2967 or Aliivibrio_finisterrensis_MAG_02__testmultiplegenomes.RAST.CDS.3904.
- Glycerol 3-phosphate + Myristoyl-ACP (n-C14:0ACP) -> 1-tetradecanoyl-sn-glycerol 3-phosphate + acyl carrier protein in the cytosol. glycerol-3-phosphate acyltransferase (C14:0) (EC 2.3.1.15), encoded by Aliivibrio_finisterrensis_MAG_02__testmultiplegenomes.RAST.CDS.4471.
- 1-tetradecanoyl-sn-glycerol 3-phosphate + Myristoyl-ACP (n-C14:0ACP) -> acyl carrier protein + 1,2-ditetradecanoyl-sn-glycerol 3-phosphate in the cytosol. 1-tetradecanoyl-sn-glycerol 3-phosphate O-acyltransferase (n-C14:0) (EC 2.3.1.51), encoded by Aliivibrio_finisterrensis_MAG_02__testmultiplegenomes.RAST.CDS.2427.
- Coenzyme A + Palmitoyl-ACP (n-C16:0ACP) <-> acyl carrier protein + Palmitoyl-CoA (n-C16:0CoA) in the cytosol. hexadecanoyl-ACP[acyl-carrier-protein] transferase, encoded by Aliivibrio_finisterrensis_MAG_02__testmultiplegenomes.RAST.CDS.3456.
- Coenzyme A + Octadecanoyl-ACP (n-C18:0ACP) <-> acyl carrier protein + Stearoyl-CoA (n-C18:0CoA) in the cytosol. stearyl-ACP[acyl-carrier-protein] transferase, encoded by Aliivibrio_finisterrensis_MAG_02__testmultiplegenomes.RAST.CDS.3456.
- Coenzyme A + Myristoyl-ACP (n-C14:0ACP) <-> acyl carrier protein + Tetradecanoyl-CoA (n-C14:0CoA) in the cytosol. tetradecanoyl-ACP[acyl-carrier-protein] transferase, encoded by Aliivibrio_finisterrensis_MAG_02__testmultiplegenomes.RAST.CDS.3456.
- 1-tetradecanoyl-sn-glycerol 3-phosphate + Water -> Glycerol 3-phosphate + proton + tetradecanoate (n-C14:0) in the cytosol. Lysophospholipase L1 (2-acylglycerophosphotidate, n-C14:0), encoded by Aliivibrio_finisterrensis_MAG_02__testmultiplegenomes.RAST.CDS.2967 or Aliivibrio_finisterrensis_MAG_02__testmultiplegenomes.RAST.CDS.3904.
- Glycerol 3-phosphate + cis-tetradec-7-enoyl-[acyl-carrier protein] (n-C14:1) -> 1-tetradec-7-enoyl-sn-glycerol 3-phosphate + acyl carrier protein in the cytosol. glycerol-3-phosphate acyltransferase (C14:1) (EC 2.3.1.15), encoded by Aliivibrio_finisterrensis_MAG_02__testmultiplegenomes.RAST.CDS.4471 or (Aliivibrio_finisterrensis_MAG_02__testmultiplegenomes.RAST.CDS.3360 or Aliivibrio_finisterrensis_MAG_02__testmultiplegenomes.RAST.CDS.773 or Aliivibrio_finisterrensis_MAG_02__testmultiplegenomes.RAST.CDS.3359 or Aliivibrio_finisterrensis_MAG_02__testmultiplegenomes.RAST.CDS.3454).
- 1-tetradec-7-enoyl-sn-glycerol 3-phosphate + Water -> Glycerol 3-phosphate + proton + tetradecenoate (n-C14:1) in the cytosol. Lysophospholipase L1 (2-acylglycerophosphotidate, n-C14:1), encoded by Aliivibrio_finisterrensis_MAG_02__testmultiplegenomes.RAST.CDS.2967 or Aliivibrio_finisterrensis_MAG_02__testmultiplegenomes.RAST.CDS.3904.
- Glycerol 3-phosphate + Palmitoyl-ACP (n-C16:0ACP) -> 1-hexadecanoyl-sn-glycerol 3-phosphate + acyl carrier protein in the cytosol. glycerol-3-phosphate acyltransferase (C16:0) (EC 2.3.1.15), encoded by Aliivibrio_finisterrensis_MAG_02__testmultiplegenomes.RAST.CDS.4471 or (Aliivibrio_finisterrensis_MAG_02__testmultiplegenomes.RAST.CDS.3360 or Aliivibrio_finisterrensis_MAG_02__testmultiplegenomes.RAST.CDS.773 or Aliivibrio_finisterrensis_MAG_02__testmultiplegenomes.RAST.CDS.3359 or Aliivibrio_finisterrensis_MAG_02__testmultiplegenomes.RAST.CDS.3454).
- 1-hexadecanoyl-sn-glycerol 3-phosphate + Water -> Glycerol 3-phosphate + proton + Hexadecanoate (n-C16:0) in the cytosol. Lysophospholipase L1 (2-acylglycerophosphotidate, n-C16:0), encoded by Aliivibrio_finisterrensis_MAG_02__testmultiplegenomes.RAST.CDS.2967 or Aliivibrio_finisterrensis_MAG_02__testmultiplegenomes.RAST.CDS.3904.
- Glycerol 3-phosphate + cis-hexadec-9-enoyl-[acyl-carrier protein] (n-C16:1) -> 1-hexadec-9-enoyl-sn-glycerol 3-phosphate + acyl carrier protein in the cytosol. glycerol-3-phosphate acyltransferase (C16:1) (EC 2.3.1.15), encoded by Aliivibrio_finisterrensis_MAG_02__testmultiplegenomes.RAST.CDS.4471.
- 1-hexadec-9-enoyl-sn-glycerol 3-phosphate + Water -> Glycerol 3-phosphate + proton + Hexadecenoate (n-C16:1) in the cytosol. Lysophospholipase L1 (2-acylglycerophosphotidate, n-C16:1), encoded by Aliivibrio_finisterrensis_MAG_02__testmultiplegenomes.RAST.CDS.2967 or Aliivibrio_finisterrensis_MAG_02__testmultiplegenomes.RAST.CDS.3904.
- Glycerol 3-phosphate + Octadecanoyl-ACP (n-C18:0ACP) -> 1-octadecanoyl-sn-glycerol 3-phosphate + acyl carrier protein in the cytosol. glycerol-3-phosphate acyltransferase (C18:0) (EC 2.3.1.15), encoded by Aliivibrio_finisterrensis_MAG_02__testmultiplegenomes.RAST.CDS.4471.
- 1-octadecanoyl-sn-glycerol 3-phosphate + Octadecanoyl-ACP (n-C18:0ACP) -> acyl carrier protein + 1,2-dioctadecanoyl-sn-glycerol 3-phosphate in the cytosol. 1-octadecanoyl-sn-glycerol 3-phosphate O-acyltransferase (n-C18:0) (EC 2.3.1.51), no gene assigned.
- Water + 1,2-dioctadecanoyl-sn-glycerol 3-phosphate -> 2-octadecanoyl-sn-glycerol 3-phosphate + octadecanoate (n-C18:0) in the cytosol. Phospholipase A1 (phosphatidate, n-C18:0), encoded by Aliivibrio_finisterrensis_MAG_02__testmultiplegenomes.RAST.CDS.829.
- 2-octadecanoyl-sn-glycerol 3-phosphate + Water -> Glycerol 3-phosphate + 2 proton + octadecanoate (n-C18:0) in the cytosol. Lysophospholipase L2 (2-acylglycerophosphotidate, n-C18:0) (EC 3.1.1.5), encoded by Aliivibrio_finisterrensis_MAG_02__testmultiplegenomes.RAST.CDS.2967 or Aliivibrio_finisterrensis_MAG_02__testmultiplegenomes.RAST.CDS.3904.
- Glycerol 3-phosphate + cis-octadec-11-enoyl-[acyl-carrier protein] (n-C18:1) -> 1-octadec-11-enoyl-sn-glycerol 3-phosphate + acyl carrier protein in the cytosol. glycerol-3-phosphate acyltransferase (C18:1) (EC 2.3.1.15), encoded by Aliivibrio_finisterrensis_MAG_02__testmultiplegenomes.RAST.CDS.4471.
- 1-octadec-11-enoyl-sn-glycerol 3-phosphate + cis-octadec-11-enoyl-[acyl-carrier protein] (n-C18:1) -> acyl carrier protein + 1,2-dioctadec-11-enoyl-sn-glycerol 3-phosphate in the cytosol. 1-octadec-7-enoyl-sn-glycerol 3-phosphate O-acyltransferase (n-C18:1) (EC 2.3.1.51), encoded by Aliivibrio_finisterrensis_MAG_02__testmultiplegenomes.RAST.CDS.2427.
- CTP + proton + 1,2-dioctadec-11-enoyl-sn-glycerol 3-phosphate -> CDP-1,2-dioctadec-11-enoylglycerol + Diphosphate in the cytosol. CDP-diacylglycerol synthetase (n-C18:1) (EC 2.7.7.41), encoded by Aliivibrio_finisterrensis_MAG_02__testmultiplegenomes.RAST.CDS.3313.
- CDP-1,2-dioctadec-11-enoylglycerol + Glycerol 3-phosphate -> CMP + proton + Phosphatidylglycerophosphate (dioctadec-11-enoyl, n-C18:1) in the cytosol. Phosphatidylglycerol synthase (n-C18:1) (EC 2.7.8.5), encoded by Aliivibrio_finisterrensis_MAG_02__testmultiplegenomes.RAST.CDS.4962.
- Water + Phosphatidylglycerophosphate (dioctadec-11-enoyl, n-C18:1) -> Phosphatidylglycerol (dioctadec-11-enoyl, n-C18:1) + hydrogenphosphate in the cytosol. phosphatidylglycerol phosphate phosphatase (n-C18:1) (EC 3.1.3.27), encoded by Aliivibrio_finisterrensis_MAG_02__testmultiplegenomes.RAST.CDS.3490 or Aliivibrio_finisterrensis_MAG_02__testmultiplegenomes.RAST.CDS.3526.
- CDP-1,2-dioctadec-11-enoylglycerol + L-serine -> CMP + proton + phosphatidylserine (dioctadec-11-enoyl, n-C18:1) in the cytosol. Phosphatidylserine syntase (n-C18:1) (EC 2.7.8.8), encoded by Aliivibrio_finisterrensis_MAG_02__testmultiplegenomes.RAST.CDS.3149.
- proton + phosphatidylserine (dioctadec-11-enoyl, n-C18:1) -> Carbon dioxide + phosphatidylethanolamine (dioctadec-11-enoyl, n-C18:1) in the cytosol. Phosphatidylserine decarboxylase (n-C18:1) (EC 4.1.1.65), encoded by Aliivibrio_finisterrensis_MAG_02__testmultiplegenomes.RAST.CDS.1026 or Aliivibrio_finisterrensis_MAG_02__testmultiplegenomes.RAST.CDS.1924.
- 1-octadec-11-enoyl-sn-glycerol 3-phosphate + Water -> Glycerol 3-phosphate + proton + octadecenoate (n-C18:1) in the cytosol. Lysophospholipase L1 (2-acylglycerophosphotidate, n-C18:1), encoded by Aliivibrio_finisterrensis_MAG_02__testmultiplegenomes.RAST.CDS.2967 or Aliivibrio_finisterrensis_MAG_02__testmultiplegenomes.RAST.CDS.3904.
- fa4coa,Anteiso-C15:0 CoA Anteisopentadecanoyl-CoA + Glycerol 3-phosphate + proton -> 1-anteisopentadecanoyl-sn-glycerol 3-phosphate (12-methyl-tetradecanoyl, anteiso-C15) + Coenzyme A in the cytosol. anteisopentadecanoyl-glycerol-3-phosphate O-acyltransferase, encoded by Aliivibrio_finisterrensis_MAG_02__testmultiplegenomes.RAST.CDS.4471.
- fa12coa,Anteiso-C17:0 CoA Anteisoheptadecanoyl-CoA + Glycerol 3-phosphate -> 1-anteisoheptadecanoyl-sn-glycerol 3-phosphate (14-methyl-hexadecanoyl, anteiso-C17) + Coenzyme A in the cytosol. anteisoheptadecanoyl-glycerol-3-phosphate O-acyltransferase, encoded by Aliivibrio_finisterrensis_MAG_02__testmultiplegenomes.RAST.CDS.4471.
- Glycerol 3-phosphate + proton + fa1coa,Iso-C14:0 CoA Isotetradecanoyl-CoA -> 1-isotetradecanoyl-sn-glycerol 3-phosphate (12-methyl-tridecanoyl, iso-C14) + Coenzyme A in the cytosol. isotetradecanoyl-glycerol-3-phosphate O-acyltransferase, encoded by Aliivibrio_finisterrensis_MAG_02__testmultiplegenomes.RAST.CDS.4471.
- Glycerol 3-phosphate + proton + fa3coa,Iso-C15:0 CoA Isopentadecanoyl-CoA -> 1-isopentadecanoyl-sn-glycerol 3-phosphate (13-methyl-tetradecanoyl, iso-C15) + Coenzyme A in the cytosol. isopentadecanoyl-glycerol-3-phosphate O-acyltransferase, encoded by Aliivibrio_finisterrensis_MAG_02__testmultiplegenomes.RAST.CDS.4471.
- Glycerol 3-phosphate + proton + fa6coa,Iso-C16:0 CoA Isohexadecanoyl-CoA -> 1-isohexadecanoyl-sn-glycerol 3-phosphate (14-methyl-pentadecanoyl, iso-C16) + Coenzyme A in the cytosol. isohexadecanoyl-glycerol-3-phosphate O-acyltransferase, encoded by Aliivibrio_finisterrensis_MAG_02__testmultiplegenomes.RAST.CDS.4471.
- Glycerol 3-phosphate + fa11coa, Iso-C17:0 CoA Isoheptadecanoyl-CoA -> 1-isoheptadecanoyl-sn-glycerol 3-phosphate (15-methyl-hexadecanoyl, iso-C17) + Coenzyme A in the cytosol. isoheptadecanoyl-glycerol-3-phosphate O-acyltransferase, encoded by Aliivibrio_finisterrensis_MAG_02__testmultiplegenomes.RAST.CDS.4471.
- Glycerol 3-phosphate + Nicotinamide adenine dinucleotide <-> Dihydroxyacetone phosphate + proton + Nicotinamide adenine dinucleotide - reduced in the cytosol. Glycerol-3-Phosphate Dehydrogenase (NAD) (EC 1.1.1.8, 1.1.1.94), encoded by Aliivibrio_finisterrensis_MAG_02__testmultiplegenomes.RAST.CDS.1908.
- Dihydroxyacetone phosphate + Water -> glycerone + hydrogenphosphate in the cytosol. Alkaline Phosphatase (EC 3.1.3, 3.1.3.1, 3.1.3.2), encoded by Aliivibrio_finisterrensis_MAG_02__testmultiplegenomes.RAST.CDS.4162 or Aliivibrio_finisterrensis_MAG_02__testmultiplegenomes.RAST.CDS.2465.
- Glycerol 3-phosphate + Nicotinamide adenine dinucleotide phosphate -> Dihydroxyacetone phosphate + proton + Nicotinamide adenine dinucleotide phosphate - reduced in the cytosol. glycerol-3-phosphate dehydrogenase (NADP) (EC 1.1.1.94), encoded by Aliivibrio_finisterrensis_MAG_02__testmultiplegenomes.RAST.CDS.1908.
- Glycerol 3-phosphate + Ubiquinone-8 -> Dihydroxyacetone phosphate + Ubiquinol-8 in the cytosol. glycerol-3-phosphate dehydrogenase (ubiquinone-8), encoded by Aliivibrio_finisterrensis_MAG_02__testmultiplegenomes.RAST.CDS.3937 or Aliivibrio_finisterrensis_MAG_02__testmultiplegenomes.RAST.CDS.2519 or (Aliivibrio_finisterrensis_MAG_02__testmultiplegenomes.RAST.CDS.2520 and (Aliivibrio_finisterrensis_MAG_02__testmultiplegenomes.RAST.CDS.2521 or Aliivibrio_finisterrensis_MAG_02__testmultiplegenomes.RAST.CDS.3169)).
- Glycerol 3-phosphate + Menaquinone 8 -> Dihydroxyacetone phosphate + Menaquinol 8 in the cytosol. glycerol-3-phosphate dehydrogenase (menaquinone-8), encoded by Aliivibrio_finisterrensis_MAG_02__testmultiplegenomes.RAST.CDS.3937 or (Aliivibrio_finisterrensis_MAG_02__testmultiplegenomes.RAST.CDS.2520 and (Aliivibrio_finisterrensis_MAG_02__testmultiplegenomes.RAST.CDS.2521 or Aliivibrio_finisterrensis_MAG_02__testmultiplegenomes.RAST.CDS.3169)).
- 2-Demethylmenaquinone 8 + Glycerol 3-phosphate -> 2-Demethylmenaquinol 8 + Dihydroxyacetone phosphate in the cytosol. glycerol-3-phosphate dehydrogenase (demethylmenaquinone-8) (EC 1.1.99.5), encoded by Aliivibrio_finisterrensis_MAG_02__testmultiplegenomes.RAST.CDS.3937 or ((Aliivibrio_finisterrensis_MAG_02__testmultiplegenomes.RAST.CDS.3169 or Aliivibrio_finisterrensis_MAG_02__testmultiplegenomes.RAST.CDS.2521) and Aliivibrio_finisterrensis_MAG_02__testmultiplegenomes.RAST.CDS.2520).
- Flavin adenine dinucleotide oxidized + Glycerol 3-phosphate -> Dihydroxyacetone phosphate + Flavin adenine dinucleotide reduced in the cytosol. glycerol 3 phosphate dehydrogenase FAD irreversible, encoded by (Aliivibrio_finisterrensis_MAG_02__testmultiplegenomes.RAST.CDS.3169 or Aliivibrio_finisterrensis_MAG_02__testmultiplegenomes.RAST.CDS.2521) or Aliivibrio_finisterrensis_MAG_02__testmultiplegenomes.RAST.CDS.2520 or Aliivibrio_finisterrensis_MAG_02__testmultiplegenomes.RAST.CDS.3937.
- CDP-1,2-dianteisopentadecanoylglycerol (12-methyl-tetradecanoyl, anteiso-C15) + Glycerol 3-phosphate -> CMP + proton + Phosphatidylglycerophosphate (12-methyl-tetradecanoyl, anteiso-C15) in the cytosol. anteisopentadecanoyl-CDPdiacylglycerolsn-glycerol-3-phosphate 3-phosphatidyltransferase, encoded by Aliivibrio_finisterrensis_MAG_02__testmultiplegenomes.RAST.CDS.4962.
- Water + Phosphatidylglycerophosphate (12-methyl-tetradecanoyl, anteiso-C15) -> Phosphatidylglycerol (12-methyl-tetradecanoyl, anteiso-C15) + hydrogenphosphate in the cytosol. anteisopentadecanoyl-Phosphatidylglycerophosphate phosphohydrolase, encoded by Aliivibrio_finisterrensis_MAG_02__testmultiplegenomes.RAST.CDS.3490 or Aliivibrio_finisterrensis_MAG_02__testmultiplegenomes.RAST.CDS.3526.
- CDP-1,2-dianteisoheptadecanoylglycerol (14-methyl-hexadecanoyl, anteiso-C17) + Glycerol 3-phosphate -> CMP + proton + Phosphatidylglycerophosphate (14-methyl-hexadecanoyl, anteiso-C17) in the cytosol. anteisoheptadecanoyl-CDPdiacylglycerolsn-glycerol-3-phosphate 3-phosphatidyltransferase, encoded by Aliivibrio_finisterrensis_MAG_02__testmultiplegenomes.RAST.CDS.4962.